Chlorocyclohexane and chlorobenzene degradation - Scandinavium goeteborgense
KEGG pathway sgoe00361
Organism: Scandinavium goeteborgense (Prokaryotes > Bacteria > Enterobacteria > Scandinavium)
Projected from a reference pathway through KEGG orthologs, so not all of it need apply to this organism.
Class: Metabolism > Xenobiotics biodegradation and metabolism

[Reactions]
  2,5-Dichloro-carboxymethylenebut-2-en-4-olide => 2,5-Dichloro-4-oxohex-2-enedioate. 2,5-Dichloro-carboxymethylenebut-2-en-4-olide + H2O <=> 2,5-Dichloro-4-oxohex-2-enedioate (R06835, EC 3.1.1.45). Catalysed by carboxymethylenebutenolidase: A8O29_021560, A8O29_004130.
  cis-2-Chloro-4-carboxymethylenebut-2-en-1,4-olide => 2-Chloromaleylacetate. cis-2-Chloro-4-carboxymethylenebut-2-en-1,4-olide + H2O <=> 2-Chloromaleylacetate (R05511, EC 3.1.1.45). Catalysed by carboxymethylenebutenolidase: A8O29_021560, A8O29_004130.
  trans-4-Carboxymethylenebut-2-en-4-olide => 2-Maleylacetate. trans-4-Carboxymethylenebut-2-en-4-olide + H2O <=> 2-Maleylacetate (R06838, EC 3.1.1.45). Catalysed by carboxymethylenebutenolidase: A8O29_021560, A8O29_004130.
  4-Chlorocatechol => 3-Chloro-cis,cis-muconate. 4-Chlorocatechol + Oxygen <=> 3-Chloro-cis,cis-muconate (R04258, EC 1.13.11.1). Catalysed by catechol 1,2-dioxygenase: catA (A8O29_009785).
  cis-4-Carboxymethylenebut-2-en-4-olide => 2-Maleylacetate. cis-4-Carboxymethylenebut-2-en-4-olide + H2O <=> 2-Maleylacetate (R03893, EC 3.1.1.45). Catalysed by carboxymethylenebutenolidase: A8O29_021560, A8O29_004130.
  3-Chloro-cis,cis-muconate => Protoanemonin. 3-Chloro-cis,cis-muconate <=> Protoanemonin + Hydrochloric acid + CO2 (R05390, EC 5.5.1.1). Catalysed by muconate cycloisomerase: A8O29_009775.
  Protoanemonin => cis-Acetylacrylate. Protoanemonin + H2O <=> cis-Acetylacrylate (R05510, EC 3.1.1.45). Catalysed by carboxymethylenebutenolidase: A8O29_021560, A8O29_004130.
  Tetrachlorocatechol => Tetrachloro-cis,cis-muconate. Tetrachlorocatechol + Oxygen <=> Tetrachloro-cis,cis-muconate (R09134, EC 1.13.11.1). Catalysed by catechol 1,2-dioxygenase: catA.
  2,3,5-Trichlorodienelactone => 2,3,5-Trichloromaleylacetate. 2,3,5-Trichlorodienelactone + H2O <=> 2,3,5-Trichloromaleylacetate (R09136, EC 3.1.1.45). Catalysed by carboxymethylenebutenolidase: A8O29_021560, A8O29_004130.
